CDP-diacylglycerol biosynthesis in Spongiibacter nanhainus

Class: Phospholipid metabolism. Proteins placed by automatic annotation (unreviewed entries).

Sub-pathway: CDP-diacylglycerol from sn-glycerol 3-phosphate
Step 1 of 3: glycerol-3-phosphate 1-O-acyltransferase (EC 2.3.1.15). Genes: plsB (I6N98_07020, A0A7T4USN2)
  sn-glycerol 3-phosphate + an acyl-CoA = a 1-acyl-sn-glycero-3-phosphate + CoA [RHEA:15325]
Step 3 of 3: phosphatidate cytidylyltransferase (EC 2.7.7.41). Genes: I6N98_12285 (A0A7T4QYI5)
  a 1,2-diacyl-sn-glycero-3-phosphate + CTP + H(+) = a CDP-1,2-diacyl-sn-glycerol + diphosphate [RHEA:16229]
